# Protein homeostasis > ubiquitin-proteasome system > 26S proteasome > regulation

Organism: Brassica oleracea
Source: MapMan bin assignment (PLAZA 5.0)

Protein homeostasis > ubiquitin-proteasome system > 26S proteasome > regulation > regulatory protein (PTRE1) (4):
BolC5t30714H, BolC6t37364H, BolC6t39520H, BolC8t50520H

Identifier: 19.2.5.3
Parent bin: Protein homeostasis > ubiquitin-proteasome system > 26S proteasome
Child terms with annotated genes: Protein homeostasis > ubiquitin-proteasome system > 26S proteasome > regulation > regulatory protein (PTRE1) (4)
